Sp_094630_xhhn targets
Spinacia oleracea, PlantRegMap

Method: promoter scan with the factor's binding motif, no further support

Genes with the motif in their promoter (371):
Sp_202921z11301, Sp_132940_aaca, Sp_131700_ptos, Sp_092591z3305, Sp_030580_jsga, Sp_021150_woju, Sp_185130_ikas, Sp_204541z11763, Sp_202921z11411, Sp_041770_fujt, Sp_208591z14539, Sp_147061z5728, Sp_120610_fpwi, Sp_200771z11030, Sp_204011z11690, Sp_105090_wtxq, Sp_051350_uyzi, Sp_177551z8092, Sp_202921z11384, Sp_016871z755, Sp_185290_uxiz, Sp_069261z2417, Sp_052940_uqga, Sp_115630_tzti, Sp_138060_mgam,
Sp_056120_afgq, Sp_212210_qfor, Sp_125200_spes, Sp_161960_swru, Sp_115460_rynk, Sp_208181z13009, Sp_040740_fytr, Sp_080090_kcpq, Sp_111021z4172, Sp_029890_oqxc, Sp_046800_qwck, Sp_168980_dmck, Sp_191941z9762, Sp_021140_jata, Sp_120230_fijg, Sp_207801z12233, Sp_190361z9639, Sp_043581z1657, Sp_005341z278, Sp_180671z8362, Sp_208551z14302, Sp_197621z10585, Sp_154911z6171, Sp_044140_gkgj, Sp_209630_oiiw,
Sp_208591z14576, Sp_103590_dczo, Sp_201280_xwtz, Sp_044360_nduj, Sp_215380_ewqy, Sp_147070_izwg, Sp_068440_zagn, Sp_209751z16517, Sp_168100_mwkz, Sp_193200_wexc, Sp_072340_uoit, Sp_079470_qhfc, Sp_207371z12158, Sp_204011z11691, Sp_007721z450, Sp_191040_gykk, Sp_158830_uaec, Sp_081451z2847, Sp_034780_tmuc, Sp_105420_auqu, Sp_097001z3484, Sp_117931z4486, Sp_072090_onnu, Sp_077860_suoz, Sp_174461z7900,
Sp_164801z7075, Sp_090890_uwms, Sp_181541z8430, Sp_085800_rqwr, Sp_096870_jxdz, Sp_058321z2113, Sp_052040_kgya, Sp_095640_qtcu, Sp_097800_dxuz, Sp_078030_wunc, Sp_200551z11017, Sp_211761z17690, Sp_208031z12519, Sp_066151z2333, Sp_212051z17815, Sp_208891z15353, Sp_078990_tykx, Sp_154811z6122, Sp_050511z1834, Sp_125911z4763, Sp_095030_ffxp, Sp_215041z18465, Sp_208191z13131, Sp_208041z12676, Sp_074040_muqo,
Sp_181110_sqqh, Sp_018251z796, Sp_209211z15899, Sp_037650_cfux, Sp_204600_ocyf, Sp_208211z13248, Sp_164200_iuiw, Sp_209591z16353, Sp_066460_qnri, Sp_208041z12604, Sp_149920_tczp, Sp_196681z10386, Sp_190271z9577, Sp_178790_yazt, Sp_208571z14400, Sp_208761z14852, Sp_042530_wrda, Sp_105430_iidn, Sp_029181z1085, Sp_208491z14210, Sp_031790_ycru, Sp_211351z17467, Sp_208041z12605, Sp_205091z11886, Sp_048551z1779,
Sp_144650_pfzt, Sp_128040_joda, Sp_065950_whwn, Sp_198071z10631, Sp_010030_hiew, Sp_042020_faoj, Sp_105360_ptrs, Sp_089430_trtn, Sp_202921z11385, Sp_074361z2592, Sp_171670_tfsa, Sp_186650_txza, Sp_032860_kpxc, Sp_193781z10020, Sp_053991z1958, Sp_069680_ifdh, Sp_033731z1227, Sp_209831z16596, Sp_209581z16325, Sp_209261z16051, Sp_153440_kdst, Sp_013210_pgrg, Sp_028350_uacz, Sp_189891z9544, Sp_209581z16324,
Sp_052030_ukxp, Sp_036291z1398, Sp_133780_zprp, Sp_208471z14085, Sp_212600_qzie, Sp_085140_guek, Sp_025041z972, Sp_161920_nzjh, Sp_149370_pzaq, Sp_159901z6566, Sp_106340_mkmy, Sp_207240_axfz, Sp_117961z4489, Sp_001340_gcdp, Sp_072830_ukyi, Sp_124611z4721, Sp_171651z7653, Sp_179421z8212, Sp_021371z873, Sp_165981z7230, Sp_019130_dtzn, Sp_077991z2701, Sp_205611z11942, Sp_071061z2469, Sp_208491z14137,
Sp_131711z5021, Sp_197351z10461, Sp_106341z3846, Sp_054740_yiys, Sp_195380_yzom, Sp_178541z8149, Sp_191590_rzfg, Sp_177810_jajc, Sp_163241z6744, Sp_208331z13678, Sp_003790_kxws, Sp_005341z279, Sp_046360_yneu, Sp_051150_ixza, Sp_023900_eztg, Sp_151850_uemg, Sp_042680_unsd, Sp_195041z10167, Sp_209621z16394, Sp_208571z14357, Sp_056320_edzn, Sp_081490_kmuq, Sp_208731z14809, Sp_184781z8929, Sp_125911z4764,
Sp_102140_xjuh, Sp_164801z7095, Sp_077820_wwkk, Sp_164801z7076, Sp_103050_eukp, Sp_100800_ezfg, Sp_089550_exkd, Sp_187560_ynow, Sp_205091z11885, Sp_171950_fisf, Sp_032240_kwyi, Sp_086180_mzun, Sp_015811z724, Sp_008501z477, Sp_135920_ahpq, Sp_194801z10104, Sp_063570_xscx, Sp_015500_zwyq, Sp_202710_khzw, Sp_204870_rxmr, Sp_079370_koth, Sp_143280_mkte, Sp_052800_gxnr, Sp_132150_kqmf, Sp_004360_gcja,
Sp_186991z9100, Sp_199581z10845, Sp_111021z4166, Sp_161670_pgna, Sp_033731z1226, Sp_004690_suxg, Sp_000530_uams, Sp_059521z2138, Sp_164771z6993, Sp_209071z15711, Sp_106681z3861, Sp_183561z8712, Sp_068730_zhiq, Sp_215930_rwhw, Sp_036560_euje, Sp_187631z9162, Sp_155930_kgfs, Sp_209621z16399, Sp_024160_qign, Sp_159901z6565, Sp_031500_eonj, Sp_187160_ffxn, Sp_208231z13339, Sp_048880_mgwx, Sp_119561z4542,
Sp_138511z5301, Sp_122711z4661, Sp_208031z12514, Sp_210571z17172, Sp_147251z5738, Sp_129661z4935, Sp_208131z12927, Sp_208160_dmot, Sp_088650_jtif, Sp_185291z8972, Sp_117420_taea, Sp_198450_aiez, Sp_208611z14618, Sp_135611z5167, Sp_202921z11410, Sp_208761z14853, Sp_122690_sudu, Sp_032771z1182, Sp_208031z12531, Sp_011330_gdsx, Sp_164301z6963, Sp_197620_uzza, Sp_208781z15044, Sp_208491z14136, Sp_063690_ughi,
Sp_034331z1333, Sp_145400_cipa, Sp_184920_mqeu, Sp_195251z10185, Sp_079140_ekpg, Sp_123910_trik, Sp_093031z3322, Sp_181770_nrey, Sp_189411z9410, Sp_049081z1794, Sp_208591z14577, Sp_042351z1612, Sp_209071z15710, Sp_210571z17171, Sp_207371z12159, Sp_208691z14743, Sp_208611z14625, Sp_125931z4770, Sp_117110_cgqx, Sp_173011z7756, Sp_208471z14086, Sp_072190_yncz, Sp_020650_jghu, Sp_185671z8996, Sp_204681z11825,
Sp_179590_srqt, Sp_208611z14608, Sp_146260_uxnz, Sp_211441z17541, Sp_072510_nstc, Sp_164851z7135, Sp_153540_hitc, Sp_072150_kztd, Sp_072161z2531, Sp_202921z11300, Sp_147830_pjid, Sp_177721z8104, Sp_010750_ojck, Sp_208781z15024, Sp_071250_quzz, Sp_141420_dwcc, Sp_037140_nteo, Sp_184150_zene, Sp_208951z15452, Sp_190831z9687, Sp_091530_dkoz, Sp_147130_zjra, Sp_095890_eszw, Sp_180671z8361, Sp_208071z12806,
Sp_125431z4745, Sp_006610_cxoa, Sp_050820_suup, Sp_119540_twez, Sp_207611z12198, Sp_113461z4311, Sp_083350_yipo, Sp_203311z11553, Sp_192121z9768, Sp_211401z17521, Sp_165851z7197, Sp_180320_prhk, Sp_209211z15898, Sp_102860_eksu, Sp_119290_yxpu, Sp_089980_qstf, Sp_140461z5409, Sp_068380_kjyo, Sp_154951z6176, Sp_199581z10862, Sp_156101z6241, Sp_167411z7345, Sp_155700_ptkg, Sp_174021z7863, Sp_208591z14506,
Sp_034190_jkyw, Sp_212571z18015, Sp_079210_ehxz, Sp_197351z10460, Sp_204750_cocm, Sp_201140_jppd, Sp_110651z4126, Sp_152210_zzfq, Sp_208041z12609, Sp_111240_kymd, Sp_202171z11172, Sp_038790_zriw, Sp_091750_tsha, Sp_026730_iwdz, Sp_183181z8660, Sp_056990_fhdn, Sp_198471z10665, Sp_212061z17827, Sp_186371z9055, Sp_103150_rsqr, Sp_121980_whcp
